Organism: Anaerosolibacter carboniphilus. Proteins placed by automatic annotation (unreviewed entries).

Sub-pathway: lipid IV(A) from (3R)-3-hydroxytetradecanoyl-[acyl-carrier-protein] and UDP-N-acetyl-alpha-D-glucosamine
Step 2 of 6: UDP-3-O-acyl-N-acetylglucosamine deacetylase (EC 3.5.1.108). Genes: HNQ80_001449 (A0A841KTK2)
  a UDP-3-O-[(3R)-3-hydroxyacyl]-N-acetyl-alpha-D-glucosamine + H2O = a UDP-3-O-[(3R)-3-hydroxyacyl]-alpha-D-glucosamine + acetate [RHEA:67816]

Pathway: lipid IV(A) biosynthesis (glycolipid biosynthesis) in Anaerosolibacter carboniphilus.
